Organism: Thermoflavimicrobium daqui. Proteins placed by automatic annotation (unreviewed entries).

Member: anhydro-N-acetylmuramic acid kinase (EC 2.7.1.170). Genes: anmK (DL897_17785, A0A364K0E7)
  1,6-anhydro-N-acetyl-beta-muramate + ATP + H2O = N-acetyl-D-muramate 6-phosphate + ADP + H(+) [RHEA:24952]

Pathway: peptidoglycan recycling (cell wall biogenesis) in Thermoflavimicrobium daqui.
